Organism: Methanolacinia petrolearia DSM 11571, genome GCF_000147875.1 (Euryarchaeota); 11 of 12 orthologous groups of one pathway present.

- ArgA, N-acetylglutamate synthase (COG1246; EC 2.3.1.1): MPET_RS07430 (WP_013329401.1, 282 aa), MPET_RS12770 (WP_048131164.1, 259 aa)
  L-glutamate + acetyl-CoA = N-acetyl-L-glutamate + CoA + H(+)
- ArgJ, Glutamate N-acetyltransferase (ornithine transacetylase) (COG1364; EC 2.3.1.1;EC 2.3.1.35): MPET_RS13165 (WP_013330525.1, 390 aa)
  L-glutamate + acetyl-CoA = N-acetyl-L-glutamate + CoA + H(+); N(2)-acetyl-L-ornithine + L-glutamate = N-acetyl-L-glutamate + L-ornithine
- ArgB, N-acetylglutamate kinase (COG0548; EC 2.7.2.8): MPET_RS13170 (WP_013330526.1, 290 aa)
  N-acetyl-L-glutamate + ATP = N-acetyl-L-glutamyl 5-phosphate + ADP
- ArgC, N-acetyl-gamma-glutamylphosphate reductase (COG0002; EC 1.2.1.38): MPET_RS13155 (WP_013330523.1, 330 aa)
  N-acetyl-L-glutamate 5-semialdehyde + phosphate + NADP(+) = N-acetyl-L-glutamyl 5-phosphate + NADPH + H(+)
- ArgD, Acetylornithine aminotransferase (COG4992; EC 2.6.1.11;EC 2.6.1.17): MPET_RS12035 (WP_048130848.1, 380 aa)
  N(2)-acetyl-L-ornithine + 2-oxoglutarate = N-acetyl-L-glutamate 5-semialdehyde + L-glutamate; N-succinyl-(2S,6S)-2,6-diaminopimelate + 2-oxoglutarate = (S)-2-succinylamino-6-oxoheptanedioate + L-glutamate
- ArgE, Acetylornithine deacetylase (COG0624; EC 3.5.1.16): MPET_RS06485 (WP_013329215.1, 394 aa)
  N(2)-acetyl-L-ornithine + H2O = L-ornithine + acetate
- CarA, Carbamoylphosphate synthase small subunit (COG0505; EC 6.3.5.5): MPET_RS07700 (WP_013329452.1, 354 aa)
  hydrogencarbonate + L-glutamine + 2 ATP + H2O = carbamoyl phosphate + L-glutamate + 2 ADP + phosphate + 2 H(+)
- CarB, Carbamoylphosphate synthase large subunit (COG0458; EC 6.3.5.5): MPET_RS07695 (WP_013329451.1, 1055 aa)
  hydrogencarbonate + L-glutamine + 2 ATP + H2O = carbamoyl phosphate + L-glutamate + 2 ADP + phosphate + 2 H(+)
- ArgF, Ornithine carbamoyltransferase (COG0078; EC 2.1.3.3): MPET_RS00950 (WP_013328143.1, 342 aa), MPET_RS06670 (WP_013329252.1, 311 aa)
  carbamoyl phosphate + L-ornithine = L-citrulline + phosphate + H(+)
- ArgG, Argininosuccinate synthase (COG0137; EC 6.3.4.5): MPET_RS06720 (WP_013329262.1, 394 aa)
  L-citrulline + L-aspartate + ATP = 2-(N(omega)-L-arginino)succinate + AMP + diphosphate + H(+)
- ArgH, Argininosuccinate lyase (COG0165; EC 4.3.2.1): MPET_RS11530 (WP_013330211.1, 492 aa)
  2-(N(omega)-L-arginino)succinate = fumarate + L-arginine
Not found in this genome: ArgD (COG0160)

Pathway or system: Arginine biosynthesis.
